A KEGG organism pathway
Organism: Geotrypetes seraphini (Gaboon caecilian) (Eukaryotes > Animals > Amphibians > Gymnophiona)
Genes are placed on KEGG's reference pathway by orthology. The organism may not use every step.

## Reaction sequence 1
Step 1: L-Glutamate => gamma-L-Glutamyl-L-cysteine. ATP + L-Glutamate + L-Cysteine <=> ADP + Orthophosphate + gamma-L-Glutamyl-L-cysteine (R00894, EC 6.3.2.2). Catalysed by glutamate---cysteine ligase catalytic subunit: GCLC (117356854); glutamate---cysteine ligase regulatory subunit: GCLM (117346789).
Step 2: gamma-L-Glutamyl-L-cysteine => Glutathione. ATP + gamma-L-Glutamyl-L-cysteine + Glycine <=> ADP + Orthophosphate + Glutathione (R00497, EC 6.3.2.3). Catalysed by glutathione synthase: GSS (117369347).

## Further reactions
- gamma-L-Glutamyl-L-cysteine => L-Cysteine + 5-Oxoproline. gamma-L-Glutamyl-L-cysteine <=> 5-Oxoproline + L-Cysteine (R02743, EC 4.3.2.9). Catalysed by gamma-glutamylcyclotransferase: GGCT (117353761).
- 5-Oxoproline => L-Glutamate. ATP + 5-Oxoproline + 2 H2O <=> ADP + Orthophosphate + L-Glutamate (R00251, EC 3.5.2.9). Catalysed by 5-oxoprolinase (ATP-hydrolysing): OPLAH (117355046).
- NADPH + Glutathione disulfide => NADP+ + Glutathione. 2 Glutathione + NADP+ <=> Glutathione disulfide + NADPH + H+ (R00115, EC 1.8.1.7). Catalysed by glutathione reductase (NADPH): GSR (117346244).
- Glutathione => Glutathione disulfide. Hydrogen peroxide + 2 Glutathione <=> Glutathione disulfide + 2 H2O (R00274, EC 1.11.1.9). Catalysed by glutathione peroxidase: GPX7 (117346859), GPX1 (117351089), GPX3 (117351505), GPX8 (117354237), GPX2 (117364145).
- Glutathione => Cys-Gly + L-Glutamate. Glutathione + H2O <=> Cys-Gly + L-Glutamate (R00494, EC 3.4.19.13). Catalysed by gamma-glutamyltranspeptidase / glutathione hydrolase: GGT7 (117345875), GGT6 (117352672), 117366595; gamma-glutamyltranspeptidase / glutathione hydrolase / leukotriene-C4 hydrolase: GGT5 (117364648), GGT1 (117365726).
- Cys-Gly => Glycine + L-Cysteine. Cys-Gly + H2O <=> L-Cysteine + Glycine (R00899, EC 3.4.11.1, 3.4.11.2). Catalysed by aminopeptidase N: ANPEP (117347960), 117347961; cytosol aminopeptidase: LAP3 (117362407).
- Glutathione + L-Amino acid => (5-L-Glutamyl)-L-amino acid + Cys-Gly. Glutathione + L-Amino acid <=> Cys-Gly + (5-L-Glutamyl)-L-amino acid (R01262, EC 2.3.2.2). Catalysed by gamma-glutamyltranspeptidase / glutathione hydrolase: GGT7, GGT6, 117366595; gamma-glutamyltranspeptidase / glutathione hydrolase / leukotriene-C4 hydrolase: GGT5, GGT1.
- (5-L-Glutamyl)-L-amino acid <=> 5-Oxoproline + L-Amino acid (R03749, EC 4.3.2.9). Catalysed by gamma-glutamylcyclotransferase: GGCT.
- Glutathione => Glutathione disulfide. Insulin + 2 Glutathione <=> Reduced insulin + Glutathione disulfide (R02824, EC 1.8.4.2). Catalysed by protein-disulfide reductase (glutathione): TXNDC12 (117346852).
- Glutathione => Glutathione disulfide. Lipid hydroperoxide + 2 Glutathione <=> Lipid + Glutathione disulfide + 2 H2O (R03167, EC 1.11.1.12). Catalysed by phospholipid-hydroperoxide glutathione peroxidase: GPX4 (117365837).
- RX + Glutathione => R-S-Glutathione. RX + Glutathione <=> Halide + R-S-Glutathione (R03522, EC 2.5.1.18). Catalysed by glutathione S-transferase: 117345790, 117347504, MGST2 (117352686), 117357414, 117358046, GSTO1 (117359622), 117359623, MGST1 (117363293), GSTT2B (117364422), 117364495, MGST3 (117368092); glutathione S-transferase kappa 1: GSTK1 (117350840); glutathione S-transferase P: 117348114, GSTP1 (117348351), 117348632, 117348633, 117348634, 117348635, 117348695; glutathione transferase: LANCL1 (117361004).
- R-S-Glutathione => R-S-Cysteinylglycine + L-Glutamate. R-S-Glutathione + H2O <=> R-S-Cysteinylglycine + L-Glutamate (R03916, EC 2.3.2.2). Catalysed by gamma-glutamyltranspeptidase / glutathione hydrolase: GGT7, GGT6, 117366595; gamma-glutamyltranspeptidase / glutathione hydrolase / leukotriene-C4 hydrolase: GGT5, GGT1.
- R-S-Cysteinylglycine => S-Substituted L-cysteine + Glycine. R-S-Cysteinylglycine + H2O <=> S-Substituted L-cysteine + Glycine (R04951, EC 3.4.11.1, 3.4.11.2). Catalysed by aminopeptidase N: ANPEP, 117347961; cytosol aminopeptidase: LAP3.
- S-Substituted L-cysteine + Acetyl-CoA => S-Substituted N-acetyl-L-cysteine. Acetyl-CoA + S-Substituted L-cysteine <=> CoA + S-Substituted N-acetyl-L-cysteine (R04950, EC 2.3.1.80). Catalysed by N-acetyltransferase 8: 117364626, 117364633, 117364641.
- Glutathione => Glutathione disulfide. Protein dithiol + Glutathione disulfide <=> Protein disulfide + 2 Glutathione (R03915, EC 1.8.4.2). Catalysed by protein-disulfide reductase (glutathione): TXNDC12.
- Glutathione <=> Cys-Gly + 5-Oxoproline (R11861, EC 4.3.2.7). Catalysed by glutathione-specific gamma-glutamylcyclotransferase: CHAC2 (117357664), CHAC1 (117363333).
- Glutathione => Glutathione disulfide. 2 Glutathione + ROOH <=> Glutathione disulfide + H2O + ROH (R12578, EC 1.11.1.27). Catalysed by peroxiredoxin 6: 117346417, 117346647.
- Spermidine => Spermine. S-Adenosylmethioninamine + Spermidine <=> 5'-Methylthioadenosine + Spermine (R02869, EC 2.5.1.22). Catalysed by spermine synthase: SMS (117362427).
- Tryparedoxin => Tryparedoxin disulfide. 2'-Deoxyribonucleoside diphosphate + Tryparedoxin disulfide + H2O <=> Ribonucleoside diphosphate + Tryparedoxin (R08363, EC 1.17.4.1). Catalysed by ribonucleoside-diphosphate reductase subunit M1: RRM1 (117362591); ribonucleoside-diphosphate reductase subunit M2: RRM2B (117355939), RRM2 (117358014).
- Trypanothione => Trypanothione disulfide. 2'-Deoxyribonucleoside diphosphate + Trypanothione disulfide + H2O <=> Ribonucleoside diphosphate + Trypanothione (R08364, EC 1.17.4.1). Catalysed by ribonucleoside-diphosphate reductase subunit M1: RRM1; ribonucleoside-diphosphate reductase subunit M2: RRM2B, RRM2.
- NADP+ => NADPH. Isocitrate + NADP+ <=> 2-Oxoglutarate + CO2 + NADPH + H+ (R00267, EC 1.1.1.42). Catalysed by isocitrate dehydrogenase: IDH2 (117348274), IDH1 (117361113).
- NADP+ => NADPH. 6-Phospho-D-gluconate + NADP+ <=> D-Ribulose 5-phosphate + CO2 + NADPH + H+ (R01528, EC 1.1.1.44). Catalysed by 6-phosphogluconate dehydrogenase: PGD (117349370).
- NADP+ => NADPH. beta-D-Glucose 6-phosphate + NADP+ <=> D-Glucono-1,5-lactone 6-phosphate + NADPH + H+ (R02736, EC 1.1.1.363, 1.1.1.49). Catalysed by glucose-6-phosphate 1-dehydrogenase: G6PD (117348314).
- L-Ornithine => Putrescine. L-Ornithine <=> Putrescine + CO2 (R00670, EC 4.1.1.17). Catalysed by ornithine decarboxylase: ODC1 (117357587).
- Putrescine => Spermidine. S-Adenosylmethioninamine + Putrescine <=> 5'-Methylthioadenosine + Spermidine (R01920, EC 2.5.1.16). Catalysed by spermidine synthase: SRM (117349146).
- Cadaverine => Aminopropylcadaverine. S-Adenosylmethioninamine + Cadaverine <=> 5'-Methylthioadenosine + Aminopropylcadaverine (R08359, EC 2.5.1.16). Catalysed by spermidine synthase: SRM.

Name of this pathway: Glutathione metabolism - Geotrypetes seraphini (Gaboon caecilian)
KEGG pathway gsh00480
Class: Metabolism > Metabolism of other amino acids

## Modules complete in this genome
- Glutathione biosynthesis, glutamate => glutathione (M00118)
